Organism: Pseudorhodoplanes sinuspersici RIPI110, genome GCF_002119765.1 (Alphaproteobacteria); 1 of 33 orthologous groups of one pathway present.

- Rpl7Ae, Ribosomal protein L7Ae (RNA K-turn-binding protein) (COG1358): CAK95_RS09170 (WP_086087641.1, 233 aa)
Not found in this genome: RPP1A (COG2058), RPL13 (COG4352), RPL14A (COG2163), RPL15A (COG1632), RPL18A (COG1727), RPL19A (COG2147), RPL20A (COG2157), RPL21A (COG2139), RPL24A (COG2075), RPL30E (COG1911), RPL31A (COG2097), Rpl32e (COG1717), RPL34A (COG2174), Rpl35A (COG2451), RPL43A (COG1997), RPL37A (COG2126), RPL39 (COG2167), RPL40A (COG1552), RPL42A (COG1631), RPS3A (COG1890), RPS4A (COG1471), RPS6A (COG2125), RPS8A (COG2007), RPS17A (COG1383), RPS19A (COG2238), RPS24A (COG2004), RPS25 (COG4901), RPS26B (COG4830), RPS27ae (COG1998), RPS27A (COG2051), RPS28A (COG2053), RPS30 (COG4919)

Pathway or system: Archaeal ribosomal proteins.
